N(7)-methylguanine-tRNA biosynthesis in Acidihalobacter yilgarnensis

Class: tRNA modification. Proteins placed by automatic annotation (unreviewed entries).

Member: tRNA (guanine(46)-N(7))-methyltransferase (EC 2.1.1.33). Genes: trmB (BI364_15075, A0A1D8IRJ7)
  guanosine(46) in tRNA + S-adenosyl-L-methionine = N(7)-methylguanosine(46) in tRNA + S-adenosyl-L-homocysteine [RHEA:42708]
